One subsystem of AGORA2 Tatumella ptyseos ATCC 33301, a genome-scale metabolic model of Tatumella ptyseos ATCC 33301, version 2.01: 8 reactions and 13 genes.

1. Alanyl Aminopeptidase (Cys-Gly), EC 3.4.11.1, 3.4.11.2, 3.4.11.23, 3.4.13.-, 3.4.13.18
   L-cysteinylglycine + H2O → L-cysteine + Glycine  (cytosol)
   Genes: g.206562.CDS.1078 or g.206562.CDS.591 or g.206562.CDS.2559 or g.206562.CDS.2498 or g.206562.CDS.2584 or g.206562.CDS.3652 or g.206562.CDS.2584

2. Gamma-Glutamylcysteine Synthetase, EC 6.3.2.2
   ATP + L-cysteine + L-glutamate → ADP + gamma-L-Glutamyl-L-cysteine + H+ + phosphate  (cytosol)
   Genes: g.206562.CDS.661

3. Glutathione Synthetase, EC 6.3.2.3
   ATP + gamma-L-Glutamyl-L-cysteine + Glycine → ADP + Reduced glutathione + H+ + phosphate  (cytosol)
   Genes: g.206562.CDS.3559

4. glutathione disulfide reductase, EC 1.8.1.7
   2 Reduced glutathione + NADP+ ⇌ Oxidized glutathione + H+ + NADPH  (cytosol)
   Genes: g.206562.CDS.1864 or g.206562.CDS.2772

5. 5-Oxoproline Amidohydrolase (ATP-Hydrolysing) (Ir), EC 3.5.2.9
   5-oxoprolinate + ATP + 2 H2O → ADP + L-glutamate + H+ + phosphate  (cytosol)
   Genes: g.206562.CDS.3553

6. (5-Glutamyl)-peptide:amino-acid 5-glutamyltransferase, EC 2.3.2.2
   L-3-Cyanoalanine + L-glutamate + H+ ⇌ gamma-Glutamyl-beta-cyanoalanine + H2O  (cytosol)
   Genes: g.206562.CDS.1634 or g.206562.CDS.2434

7. (5-Glutamyl)-peptide:amino-acid 5-glutamyltransferase, EC 2.3.2.2
   L-3-Cyanoalanine + L-glutamate + 2 H+ → gamma-Glutamyl-3-aminopropiononitrile + CO2 + H2O  (cytosol)
   Genes: g.206562.CDS.2434 or g.206562.CDS.1634

8. Gamma-glutamyltransferase, EC 2.3.2.2
   L-cysteinylglycine + L-glutamate → Reduced glutathione + H2O  (cytosol)
   Genes: g.206562.CDS.1634 or g.206562.CDS.2434

Genes: g.206562.CDS.1634, g.206562.CDS.2434, g.206562.CDS.1078, g.206562.CDS.591, g.206562.CDS.2559, g.206562.CDS.2498, g.206562.CDS.2584, g.206562.CDS.3652, g.206562.CDS.661, g.206562.CDS.1864, g.206562.CDS.2772, g.206562.CDS.3559, g.206562.CDS.3553

Subsystem: Glutathione metabolism